Pathway: C5-Branched dibasic acid metabolism - Planococcus koreensis
KEGG pathway pkw00660
Organism: Planococcus koreensis (Prokaryotes > Bacteria > Bacilli > Planococcus)
Projected from a reference pathway through KEGG orthologs, so not all of it need apply to this organism.
Only part of this genome's gene assignments is listed here.
Class: Metabolism > Carbohydrate metabolism

## Reactions
* Itaconate <=> Itaconyl-CoA. ATP + Itaconate + CoA <=> ADP + Orthophosphate + Itaconyl-CoA (R02404, EC 6.2.1.5). Catalysed by succinyl-CoA synthetase alpha subunit: sucD (ACM1PH_04005); succinyl-CoA synthetase beta subunit: sucC (ACM1PH_04010).
